AMP biosynthesis via salvage pathway in Vibrio cincinnatiensis DSM 19608

Class: Purine metabolism. Proteins placed by automatic annotation (unreviewed entries).

Sub-pathway: AMP from ADP
Step 1 of 1: adenylate kinase (EC 2.7.4.3). Genes: adk (SAMN02745782_01800, A0A1T4PND1)
  AMP + ATP = 2 ADP [RHEA:12973]

Sub-pathway: AMP from adenine
Step 1 of 1: adenine phosphoribosyltransferase (EC 2.4.2.7). Genes: apt (SAMN02745782_00550, A0A1T4L935)
  AMP + diphosphate = 5-phospho-alpha-D-ribose 1-diphosphate + adenine [RHEA:16609]
